Inorganic Ion Transport and Metabolism in Vibrio sonorensis CAIM 1076
Subsystem of EMBL GEMs Vibrio sonorensis CAIM 1076, a genome-scale metabolic model of Vibrio sonorensis CAIM 1076. It holds 46 reactions and 49 genes.
The model file names no subsystems; reactions are grouped by the subsystem or pathway that their identifiers have in BiGG, VMH, KEGG or MetaCyc, so a group may be only a fragment of its pathway.

1. Arsenate reductase (ASR), EC 1.20.4.1
   Arsenate + 2 Reduced glutathione -> Arsenite + Oxidized glutathione + H2O  (cytosol)
   Genes: WP_070967170.1

2. Calcium / sodium antiporter (1:1) (CAt6pp)
   Calcium [cytosol] + Sodium [periplasm] <-> Sodium [cytosol] + Calcium [periplasm]
   Genes: WP_070969982.1

3. Chloride transport out via proton antiport (2:1) (periplasm) (CLt3_2pp)
   H+ [cytosol] + 2 Chloride [periplasm] -> 2 Chloride [cytosol] + H+ [periplasm]

4. Cobalt (Co+2) ABC transporter (periplasm) (COBALT2abcpp)
   ATP [cytosol] + Co2+ [cytosol] + H2O [cytosol] -> ADP [cytosol] + H+ [cytosol] + Phosphate [cytosol] + Co2+ [periplasm]
   Genes: WP_070967264.1

5. Cobalt (Co+2) transport out via proton antiport (periplasm) (COBALT2t3pp)
   Co2+ [cytosol] + H+ [periplasm] -> H+ [cytosol] + Co2+ [periplasm]
   Genes: WP_070966624.1 or WP_070969801.1

6. Copper (Cu+2) ABC transporter (periplasm) (CU2abcpp), EC 3.6.3.4
   ATP [cytosol] + Cu2+ [cytosol] + H2O [cytosol] -> ADP [cytosol] + H+ [cytosol] + Phosphate [cytosol] + Cu2+ [periplasm]
   Genes: WP_070967264.1

7. Cyanide sulfurtransferase (periplasmic) (CYANSTpp), EC 2.8.1.1
   Hydrogen cyanide + Thiosulfate -> H+ + Sulfite + Thiocyanate  (periplasm)
   Genes: WP_070965694.1

8. FMNH2-dependent monooxygenase (methanesulfonate) (FDMO2), EC 1.14.14.5
   Reduced FMN + Methanesulfonate + O2 -> Formaldehyde + FMN + H+ + H2O + Sulfite  (cytosol)
   Genes: WP_070969116.1

9. Iron (III) transport via ABC system (periplasm to cytoplasm) (FE3abcpp), EC 3.6.3.30
   ATP [cytosol] + H2O [cytosol] + Fe3+ [periplasm] -> ADP [cytosol] + Fe3+ [cytosol] + H+ [cytosol] + Phosphate [cytosol]
   Genes: WP_070962317.1 and WP_070962318.1 and WP_070962615.1

10. Fe-enterobactin transport via ABC system (periplasm) (FEENTERabcpp), EC 3.6.3.34
   ATP [cytosol] + H2O [cytosol] + Fe-enterobactin [periplasm] -> ADP [cytosol] + Fe-enterobactin [cytosol] + H+ [cytosol] + Phosphate [cytosol]
   Genes: (WP_070969129.1 and WP_070971604.1 and WP_070971607.1 and WP_070971609.1) or (WP_070971604.1 and WP_070971607.1 and WP_070971609.1 and WP_070971676.1)

11. Fe-enterobactin reduction (Fe(III)-unloading) (FEENTERR3)
   2 Fe-enterobactin + Reduced riboflavin -> 2 Enterochelin + 2 Fe2+ + 2 H+ + Riboflavin  (cytosol)

12. Glycosyl transferase (ENTERGLCT1)
   Enterochelin + UDPglucose -> H+ + UDP + Enterobactin monoglycosylated  (cytosol)

13. Glycosyl transferase (ENTERGLCT2)
   UDPglucose + Enterobactin monoglycosylated -> H+ + UDP + Salmochelin-S4  (cytosol)

14. Iron (Fe+2) transport out via proton antiport (periplasm) (FE2t3pp)
   Fe2+ [cytosol] + H+ [periplasm] -> H+ [cytosol] + Fe2+ [periplasm]
   Genes: WP_070969801.1

15. Iron (II) transport via ABC system (periplasm) (FE2abcpp)
   ATP [cytosol] + H2O [cytosol] + Fe2+ [periplasm] -> ADP [cytosol] + Fe2+ [cytosol] + H+ [cytosol] + Phosphate [cytosol]
   Genes: WP_070966966.1 or WP_070971065.1

16. Enterochelin transport (secretion periplasm) (FEENTERtex)
   Enterochelin [periplasm] + H+ [periplasm] -> H+ [cytosol] + Enterochelin [extracellular space]
   Genes: WP_070962383.1

17. Mercury (Hg+2) ABC transporter (periplasm) (HG2abcpp)
   ATP [cytosol] + H2O [cytosol] + Hg2+ [cytosol] -> ADP [cytosol] + H+ [cytosol] + Phosphate [cytosol] + Hg2+ [periplasm]
   Genes: WP_070967264.1

18. Mercury (Hg+2) transport out via proton antiport (periplasm) (HG2t3pp)
   Hg2+ [cytosol] + H+ [periplasm] -> H+ [cytosol] + Hg2+ [periplasm]
   Genes: WP_070969801.1

19. Magnesium (+2) transport in via diffusion (MG2tpp)
   Magnesium [periplasm] -> Magnesium [cytosol]

20. Molybdate transport via ABC system (periplasm) (MOBDabcpp), EC 3.6.3.29
   ATP [cytosol] + H2O [cytosol] + Molybdate [periplasm] -> ADP [cytosol] + H+ [cytosol] + Molybdate [cytosol] + Phosphate [cytosol]
   Genes: (WP_070963275.1 and WP_070963277.1 and WP_070963279.1) or (WP_070963275.1 and WP_070963277.1 and WP_070963279.1 and WP_070963280.1)

21. Nitrious oxide transport (diffusion) (N2Otpp)
   Nitrous oxide [periplasm] <-> Nitrous oxide [cytosol]
   Genes: none (spontaneous)

22. Sodium proton antiporter (H:NA is 1.5) (periplasm) (NAt3_1p5pp)
   2 Sodium [cytosol] + 3 H+ [periplasm] -> 3 H+ [cytosol] + 2 Sodium [periplasm]
   Genes: WP_070962979.1

23. Sodium transport out via proton antiport (cytoplasm to periplasm) (NAt3pp)
   Sodium [cytosol] + H+ [periplasm] -> H+ [cytosol] + Sodium [periplasm]
   Genes: WP_070963087.1 or WP_070969960.1 or WP_070970960.1

24. Ammonia reversible transport (periplasm) (NH4tpp)
   Ammonium [periplasm] <-> Ammonium [cytosol]
   Genes: none (spontaneous)

25. Nitrate transport in via nitrite antiport (periplasm) (NO3t7pp)
   Nitrite [cytosol] + Nitrate [periplasm] -> Nitrate [cytosol] + Nitrite [periplasm]

26. NO transport (diffusion) (NOtpp)
   Nitric oxide [periplasm] <-> Nitric oxide [cytosol]
   Genes: none (spontaneous)

27. O2 transport via diffusion (periplasm) (O2tpp)
   O2 [periplasm] <-> O2 [cytosol]
   Genes: none (spontaneous)

28. Phosphate transport via ABC system (uptake, periplasm) (PIuabcpp), EC 3.6.3.27
   ATP [cytosol] + H2O [cytosol] + Phosphate [periplasm] -> ADP [cytosol] + H+ [cytosol] + 2 Phosphate [cytosol]
   Genes: WP_070962522.1 and WP_070962524.1 and WP_070962525.1 and WP_070969296.1

29. Salmochelin S4 Fe III transport via ABC system periplasm (SALCHS4FEabcpp)
   ATP [cytosol] + H2O [cytosol] + Salmochelin-S4-Fe-III [periplasm] -> ADP [cytosol] + H+ [cytosol] + Phosphate [cytosol] + Salmochelin-S4-Fe-III [cytosol]
   Genes: (WP_070968254.1 and WP_070968317.1 and WP_070968321.1 and WP_070971609.1) or (WP_070969129.1 and WP_070971604.1 and WP_070971607.1 and WP_070971609.1) or (WP_070971604.1 and WP_070971607.1 and WP_070971609.1 and WP_070971676.1)

30. Salmochelin S4 Fe III reduction Fe III unloading (SALCHS4FER3)
   Reduced riboflavin + 2 Salmochelin-S4-Fe-III -> 2 Fe2+ + 2 H+ + Riboflavin + 2 Salmochelin-S4  (cytosol)

31. Salmochelin S4 transport secretion periplasm (SALCHS4tex)
   H+ [periplasm] + Salmochelin-S4 [periplasm] -> H+ [cytosol] + Salmochelin-S4 [extracellular space]

32. Sulfate transport via ABC system (periplasm) (SULabcpp), EC 3.6.3.25
   ATP [cytosol] + H2O [cytosol] + Sulfate [periplasm] -> ADP [cytosol] + H+ [cytosol] + Phosphate [cytosol] + Sulfate [cytosol]
   Genes: (WP_070963275.1 and WP_070963277.1 and WP_070963279.1) or (WP_070963275.1 and WP_070963277.1 and WP_070963279.1 and WP_070963280.1)

33. Thiosulfate transport via ABC system (periplasm) (TSULabcpp), EC 3.6.3.25
   ATP [cytosol] + H2O [cytosol] + Thiosulfate [periplasm] -> ADP [cytosol] + H+ [cytosol] + Phosphate [cytosol] + Thiosulfate [cytosol]
   Genes: (WP_070963275.1 and WP_070963277.1 and WP_070963279.1) or (WP_070963275.1 and WP_070963277.1 and WP_070963279.1 and WP_070963280.1)

34. Cadmium (Cd+2) ABC transporter (periplasm) (CD2abcpp), EC 3.6.3.46
   ATP [cytosol] + Cadmium [cytosol] + H2O [cytosol] -> ADP [cytosol] + H+ [cytosol] + Phosphate [cytosol] + Cadmium [periplasm]
   Genes: WP_070967264.1

35. Cadmium (+2) transport in via permease (no H+) (CD2tpp)
   Cadmium [periplasm] -> Cadmium [cytosol]

36. Cadmium (Cd+2) transport out via proton antiport (periplasm) (CD2t3pp)
   Cadmium [cytosol] + H+ [periplasm] -> H+ [cytosol] + Cadmium [periplasm]
   Genes: WP_070966624.1 or WP_070969801.1

37. Potassium transport in via proton symport (periplasm) (Kt2pp)
   H+ [periplasm] + Potassium [periplasm] -> H+ [cytosol] + Potassium [cytosol]
   Genes: WP_070970275.1 or (WP_070963051.1 and WP_070970275.1) or (WP_070970107.1 and WP_070970275.1) or (WP_070963051.1 and WP_070970107.1 and WP_070970275.1)

38. Potassium transport out via proton antiport (periplasm) (Kt3pp)
   Potassium [cytosol] + H+ [periplasm] -> H+ [cytosol] + Potassium [periplasm]
   Genes: WP_070963087.1 or WP_070970960.1 or WP_084659619.1

39. Manganese (Mn+2) transport out via proton antiport (periplasm) (MN2t3pp)
   Mn2+ [cytosol] + H+ [periplasm] -> H+ [cytosol] + Mn2+ [periplasm]
   Genes: WP_070966624.1 or WP_070969801.1

40. Manganese Mn2 transport via ABC system periplasm (MNabc_1), EC 3.6.3.35
   ATP [cytosol] + H2O [cytosol] + Mn2+ [periplasm] -> ADP [cytosol] + H+ [cytosol] + Mn2+ [cytosol] + Phosphate [cytosol]
   Genes: WP_070964289.1 and WP_070964292.1 and WP_070964297.1 and WP_084659655.1

41. Nickle (Ni+2) ABC transporter (periplasm) (NI2abcpp), EC 3.6.3.24
   ATP [cytosol] + H2O [cytosol] + Nickel [cytosol] -> ADP [cytosol] + H+ [cytosol] + Phosphate [cytosol] + Nickel [periplasm]
   Genes: WP_070967264.1

42. Nickel transport via ABC system (uptake, periplasm) (NI2uabcpp), EC 3.6.3.24
   ATP [cytosol] + H2O [cytosol] + Nickel [periplasm] -> ADP [cytosol] + H+ [cytosol] + Nickel [cytosol] + Phosphate [cytosol]
   Genes: WP_070971983.1 and WP_070971986.1 and WP_070971989.1 and WP_070971992.1 and WP_084659991.1

43. Nickle (Ni+2) transport out via proton antiport (periplasm) (NI2t3pp)
   Nickel [cytosol] + H+ [periplasm] -> H+ [cytosol] + Nickel [periplasm]
   Genes: WP_070966624.1 or WP_070969801.1

44. Zinc (Zn+2) ABC transporter, efflux (periplasm) (ZN2abcpp), EC 3.6.3.5
   ATP [cytosol] + H2O [cytosol] + Zinc [cytosol] -> ADP [cytosol] + H+ [cytosol] + Phosphate [cytosol] + Zinc [periplasm]
   Genes: WP_070967264.1

45. Zinc (Zn+2) transport via ABC system (periplasm) (ZNabcpp), EC 3.6.3.5
   ATP [cytosol] + H2O [cytosol] + Zinc [periplasm] -> ADP [cytosol] + H+ [cytosol] + Phosphate [cytosol] + Zinc [cytosol]
   Genes: WP_070963528.1 and WP_070963530.1 and WP_070963532.1

46. Zinc (Zn+2) transport out via proton antiport (periplasm) (ZN2t3pp)
   Zinc [cytosol] + H+ [periplasm] -> H+ [cytosol] + Zinc [periplasm]
   Genes: WP_070966624.1 or WP_070969801.1